A KEGG organism pathway
Organism: Piliocolobus tephrosceles (Ugandan red Colobus) (Eukaryotes > Animals > Mammals > Primates)
Projected from a reference pathway through KEGG orthologs, so not all of it need apply to this organism.

[Interactions and regulation (reference wiring, genes placed by orthology)]
  CD80/CD86 activates CD28.
  111528117 [MHC2] group (111528117 [MHC2], 111528118 [MHC2], 111528121 [MHC2], 111528969 [MHC2], 111531072 [MHC2], 111531076 [MHC2], 111533291 [MHC2], 111534655 [MHC2], 111534740 [MHC2], 111535151 [MHC2], 111535152 [MHC2], 111535153 [MHC2], 111535155 [MHC2], 111535157 [MHC2], 111542902 [MHC2], 111542904 [MHC2]) activates 113223191 [TRBV] group (113223191 [TRBV], 113223192 [TRBV], 113223196 [TRBV], 113223197 [TRBV], 113223207 [TRBV], 113223208 [TRBV], 113223211 [TRBV], 113223212 [TRBV]).
  111525936 [MHC1] group (111525936 [MHC1], 111527830 [MHC1], 111527873 [MHC1], 111531230 [MHC1], 111532532 [MHC1], 111532737 [MHC1], 111533914 [MHC1], 111534256 [MHC1], 111534983 [MHC1], 113220632 [MHC1]) activates 113223191 [TRBV] group.
  FASLG activates FAS.

[Genes]
  CPE (111553644): carboxypeptidase E [K01294; EC 3.4.17.10]
  GZMB (111552883): granzyme B [K01353; EC 3.4.21.79]
  GAD2 (111528168): glutamate decarboxylase 2 [K01580; EC 4.1.1.15]
  TNF (111523940): tumor necrosis factor [K03156]
  HSPD1 (111546649): 60 kDa heat shock protein, mitochondrial [K04077; EC 5.6.1.7]
  IL1A (111528223): interleukin-1 alpha [K04383]
  FASLG (111539343): tumor necrosis factor ligand superfamily member 6 [K04389]
  FAS (111551313): tumor necrosis factor receptor superfamily member 6 isoform X1 [K04390]
  IL1B (111528224): interleukin-1 beta [K04519]
  INS (111520623): insulin isoform X1 [K04526]
  IFNG (111528616): interferon gamma [K04687]
  IL12A (111550126): interleukin-12 subunit alpha [K05406]
  CD80 (111543789): T-lymphocyte activation antigen CD80 isoform X1 [K05412]
  CD86 (111544134): T-lymphocyte activation antigen CD86 isoform X1 [K05413]
  IL12B (111547191): interleukin-12 subunit beta [K05425]
  IL2 (111546287): interleukin-2 [K05429]
  LTA (111523941): lymphotoxin alpha (TNF superfamily, member 1) [K05468]
  CD28 (111547516): T-cell-specific surface glycoprotein CD28 isoform X1 [K06470]
  111525936: mamu class I histocompatibility antigen, alpha chain F [K06751]
  111527830: patr class I histocompatibility antigen, alpha chain E [K06751]
  111527873: uncharacterized protein LOC111527873 [K06751]
  111531230: HLA class I histocompatibility antigen, B alpha chain-like [K06751]
  111532532: HLA class I histocompatibility antigen, alpha chain G-like [K06751]
  111532737: LOW QUALITY PROTEIN: patr class I histocompatibility antigen, B-2 alpha chain [K06751]
  111533914: patr class I histocompatibility antigen, A-126 alpha chain isoform X1 [K06751]
  111534256: saoe class I histocompatibility antigen, A alpha chain-like [K06751]
  111534983: class I histocompatibility antigen, Gogo-C*0203 alpha chain-like [K06751]
  113220632: saoe class I histocompatibility antigen, A alpha chain-like [K06751]
  111528117: HLA class II histocompatibility antigen, DM beta chain [K06752]
  111528118: HLA class II histocompatibility antigen, DM alpha chain isoform X1 [K06752]
  111528121: HLA class II histocompatibility antigen, DO beta chain [K06752]
  111528969: mamu class II histocompatibility antigen, DR alpha chain [K06752]
  111531072: HLA class II histocompatibility antigen, DO alpha chain isoform X1 [K06752]
  111531076: HLA class II histocompatibility antigen, DP beta 1 chain [K06752]
  111533291: HLA class II histocompatibility antigen, DRB1-4 beta chain isoform X1 [K06752]
  111534655: HLA class II histocompatibility antigen, DQ alpha 1 chain-like [K06752]
  111534740: HLA class II histocompatibility antigen, DRB1-16 beta chain-like [K06752]
  111535151: HLA class II histocompatibility antigen, DQ beta 1 chain isoform X1 [K06752]
  111535152: HLA class II histocompatibility antigen, DQ alpha 2 chain [K06752]
  111535153: HLA class II histocompatibility antigen, DRB1-4 beta chain [K06752]
  111535155: HLA class II histocompatibility antigen, DRB1-9 beta chain [K06752]
  111535157: LOW QUALITY PROTEIN: HLA class II histocompatibility antigen, DQ beta 1 chain [K06752]
  111542902: HLA class II histocompatibility antigen, DP alpha 1 chain isoform X1 [K06752]
  111542904: uncharacterized protein LOC111542904 [K06752]
  PTPRN (111548920): receptor-type tyrosine-protein phosphatase-like N isoform X1 [K07817; EC 3.1.3.48]
  PTPRN2 (111551442): receptor-type tyrosine-protein phosphatase N2 isoform X1 [K07817; EC 3.1.3.48]
  PRF1 (111537893): perforin-1 isoform X1 [K07818]
  113223191: uncharacterized protein LOC113223191 [K10785]
  113223192: uncharacterized protein LOC113223192 [K10785]
  113223196: uncharacterized protein LOC113223196 [K10785]
  113223197: uncharacterized protein LOC113223197 [K10785]
  113223207: uncharacterized protein LOC113223207 [K10785]
  113223208: uncharacterized protein LOC113223208 [K10785]
  113223211: uncharacterized protein LOC113223211 [K10785]
  113223212: uncharacterized protein LOC113223212 [K10785]
  ICA1 (111551076): islet cell auto antigen 1 [K19863]

This pathway is Type I diabetes mellitus - Piliocolobus tephrosceles (Ugandan red Colobus).
KEGG pathway pteh04940
Class: Human Diseases > Endocrine and metabolic disease

Type I diabetes mellitus is a disease that results from autoimmune destruction of the insulin-producing beta-cells. Certain beta-cell proteins act as autoantigens after being processed by antigen-presenting cell (APC), such as macrophages and dendritic cells, and presented in a complex with MHC-II molecules on the surface of the APC. Then immunogenic signals from APC activate CD4+ T cells, predominantly of the Th1 subset. Antigen-activated Th1 cells produce IL-2 and IFNgamma. They activate macrophages and cytotoxic CD8+ T cells, and these effector cells may kill islet beta-cells by one or both of two types of mechanisms: (1) direct interactions of antigen-specific cytotoxic T cells with a beta-cell autoantigen-MHC-I complex on the beta-cell, and (2) non-specific inflammatory mediators, such as free radicals/oxidants and cytokines (IL-1, TNFalpha, TNFbeta, IFNgamma). Type I diabetes is a polygenic disease. One of the principle determining genetic factors in diabetes incidence is the inheritance of mutant MHC-II alleles. Another plausible candidate gene is the insulin gene.
